One subsystem of EMBL GEMs Desulfotomaculum gibsoniae DSM 7213, a genome-scale metabolic model of Desulfotomaculum gibsoniae DSM 7213: 6 reactions and 11 genes.
The model file names no subsystems; reactions are grouped by the subsystem or pathway that their identifiers have in BiGG, VMH, KEGG or MetaCyc, so a group may be only a fragment of its pathway.

- ATP + L-Glutamate + Ammonium -> ADP + L-Glutamine + H+ + Phosphate in the cytosol. Glutamine synthetase (EC 6.3.1.2), encoded by WP_006523036.1 or WP_041285406.1.
- 2-Oxoglutarate + L-Glutamine + H+ + NADH -> 2 L-Glutamate + NAD+ in the cytosol. Glutamate synthase  NADH2 (EC 1.4.1.14), encoded by WP_006523030.1 and WP_006523031.1 and WP_006523032.1 and WP_006523033.1 and WP_006523034.1.
- L-Glutamate + H+ -> 4-Aminobutanoate + CO2 in the cytosol. Glutamate Decarboxylase (EC 4.1.1.15), encoded by WP_041284990.1.
- L-Glutamate + H2O + NAD+ -> 2-Oxoglutarate + H+ + NADH + Ammonium in the cytosol. Glutamate dehydrogenase  NAD (EC 1.4.1.4), encoded by WP_006522332.1.
- L-Glutamate + H2O + NADP+ <-> 2-Oxoglutarate + H+ + NADPH + Ammonium in the cytosol. Glutamate dehydrogenase (NADP) (EC 1.4.1.4), encoded by WP_006523021.1.
- 2-Oxoglutarate + L-Glutamine + H+ + NADPH -> 2 L-Glutamate + NADP+ in the cytosol. Glutamate synthase (NADPH) (EC 1.4.1.13), encoded by WP_006520996.1 and WP_006523031.1.

Genes: WP_006523036.1, WP_041285406.1, WP_041284990.1, WP_006522332.1, WP_006523021.1, WP_006523030.1, WP_006523031.1, WP_006523032.1, WP_006523033.1, WP_006523034.1, WP_006520996.1

Subsystem: Glutamate metabolism